Organism: Brassica napus
Source: MapMan bin assignment (PLAZA 5.0)

Genes assigned to this bin (2):
- A10p01090
- C05p01130

MapMan bin: Coenzyme metabolism > tetrapyrrol biosynthesis > protoporphyrin IX formation > protoporphyrinogen IX oxidase
Identifier: 7.12.4.3
Parent bin: Coenzyme metabolism > tetrapyrrol biosynthesis > protoporphyrin IX formation
